Organism: Dokdonella immobilis. Proteins placed by automatic annotation (unreviewed entries).

Member: diacylglycerol O-acyltransferase (EC 2.3.1.20). Genes: SAMN05216289_101257 (A0A1I4VA33)
  an acyl-CoA + a 1,2-diacyl-sn-glycerol = a triacyl-sn-glycerol + CoA [RHEA:10868]

Pathway: triacylglycerol biosynthesis (glycerolipid metabolism) in Dokdonella immobilis.
